Gut microbiome atlas model msp_0384: Exchange and demand reactions
Organism: unclassified Clostridiales 5 (metagenomic species pangenome msp_0384)
134 reactions.

Boundary reactions, boundary, both ways: Cl-; Cu2+; Mg; Ca2+; H2O; H2; Fe2+; fe3; L-Alanine; L-Arginine; L-Asparagine; L-Aspartate; L-Cysteine; L-Glutamate; L-Glutamine; L-Histidine; L-Isoleucine; L-Leucine; L-Lysine; L-Methionine; L-Phenylalanine; L-Threonine; L-Tryptophan; L-Tyrosine; L-Valine; Glycine; L-Proline; Mn2+; Co2+; Folate; H+; Zn2+; L-Serine.
Boundary reactions, boundary, closed by default: Sulfate; O2; H2S; Amylotriose; BIOT; Cytidine; Cytosine; D-Alanine; Deoxyguanosine; Deoxyinosine; Deoxyuridine; D-Serine; Glycerol; GSH; Guanine; Homocysteine; L-Inositol; Ornithine; PPi; XAN; 5'-Deoxyadenosine; Calomide; Cbl; Citrate; Cys-Gly; Dulcose; Glycolaldehyde; Maltohexaose; Methanol; N-Acetyl-D-glucosamine; PM; Putrescine; Sorbitol; Spermidine; Taurine; Thiamin; TRHL; Oxidized glutathione; Adenine; Nicotinamide; 4-Hydroxybenzoate; D-Glutamate; N-Acetyl-D-mannosamine; Siroheme; Menaquinone 7; 2-Demethylmenaquinone 8; Menaquinone 8; Ubiquinone-8; Neu5Ac; Nicotinamide ribonucleotide; 1,2-Diacyl-sn-glycerol dioctadecanoyl; L-Fucose; Arabinan; Amylose; Melitose; H2O2; NO; Sulfite.
Boundary reactions, boundary, leaves the system: NH3; Biomass; Butyrate; D-Lactate; Ethanol; Formate; L-Lactate; Propionate; CO2; Acetate; Succinate; Acetaldehyde; Choline; Acetoacetate; Formaldehyde; Fumarate; Isovaleric acid.
Boundary reactions, boundary, enters the system: Nitrite; Phosphate; D-Glucose; Adenosine; AMP; Deoxyadenosine; Deoxycytidine; D-Ribose; Heme; HYXN; Inosine; LACT; L-Arabinose; Maltose; Niacin; Pyridoxal; Riboflavin; Sucrose; Thyminose; Uracil; Uridine; PAN; D-Fructose; D-Mannose; beta D-Galactose; Starch.